Alternate Carbon Metabolism in Wigglesworthia glossinidia endosymbiont of Glossina brevipalpis
Subsystem of EMBL GEMs Wigglesworthia glossinidia endosymbiont of Glossina brevipalpis, a genome-scale metabolic model of Wigglesworthia glossinidia endosymbiont of Glossina brevipalpis. It holds 12 reactions and 4 genes.
The model file names no subsystems; reactions are grouped by the subsystem or pathway that their identifiers have in BiGG, VMH, KEGG or MetaCyc, so a group may be only a fragment of its pathway.

1. Arabinose-5-phosphate isomerase (A5PISO), EC 5.3.1.13
   D-Ribulose 5-phosphate ⇌ D-Arabinose 5-phosphate  (cytosol)
   Genes: WP_011070131.1

2. Glycerol-3-phosphate dehydrogenase (NADP) (G3PD2), EC 1.1.1.94
   Glycerol 3-phosphate + NADP+ ⇌ Dihydroxyacetone phosphate + H+ + NADPH  (cytosol)
   Genes: WP_011070343.1

3. Hexokinase (D-mannose:ATP) (HEX4), EC 2.7.1.7
   ATP + D-Mannose → ADP + H+ + D-Mannose 6-phosphate  (cytosol)

4. Mannose-6-phosphate isomerase (MAN6PI), EC 5.3.1.8
   D-Mannose 6-phosphate ⇌ D-Fructose 6-phosphate  (cytosol)

5. Phenylacetate-CoA ligase (PACCOAL), EC 6.2.1.30
   ATP + CoA + Phenylacetic acid → AMP + Phenylacetyl-CoA + Diphosphate  (cytosol)

6. Phosphoglucomutase (PGMT), EC 5.4.2.5
   D-Glucose 1-phosphate ⇌ D-Glucose 6-phosphate  (cytosol)
   Genes: WP_011070229.1

7. Phosphopentomutase 2 (deoxyribose) (PPM2), EC 5.4.2.7
   2-Deoxy-D-ribose 1-phosphate ⇌ 2-Deoxy-D-ribose 5-phosphate  (cytosol)

8. Deoxyribose-phosphate aldolase (DRPA), EC 4.1.2.4
   2-Deoxy-D-ribose 5-phosphate → Acetaldehyde + Glyceraldehyde 3-phosphate  (cytosol)

9. Ribokinase (RBK), EC 2.7.1.15
   ATP + D-Ribose → ADP + H+ + Alpha-D-Ribose 5-phosphate  (cytosol)

10. Acetate-CoA ligase (ADP-forming) (ACCOAL), EC 6.2.1.13
   ATP + CoA + Propionate (n-C3:0) → ADP + Phosphate + Propanoyl-CoA  (cytosol)

11. Phosphate acetyltransferase (PTA2), EC 2.3.1.8
   Phosphate + Propanoyl-CoA → CoA + Propanoyl phosphate  (cytosol)
   Genes: WP_011069984.1

12. Propionate kinase (PPAKr), EC 2.7.2.15
   ADP + Propanoyl phosphate ⇌ ATP + Propionate (n-C3:0)  (cytosol)

Genes: WP_011070131.1, WP_011070343.1, WP_011070229.1, WP_011069984.1